# Cell wall organisation > hemicellulose > xylan > biosynthesis > glucuronosyltransferase activities > glucuronosyltransferase (GUX)

Organism: Populus trichocarpa
Source: MapMan bin assignment (PLAZA 5.0)

Genes assigned to this bin (6):
- LOC18098789 (putative UDP-glucuronate:xylan alpha-glucuronosyltransferase 5)
- LOC18104898 (UDP-glucuronate:xylan alpha-glucuronosyltransferase 2)
- LOC7466731 (UDP-glucuronate:xylan alpha-glucuronosyltransferase 1)
- LOC7466834 (UDP-glucuronate:xylan alpha-glucuronosyltransferase 1)
- LOC7481761 (putative UDP-glucuronate:xylan alpha-glucuronosyltransferase 5)
- LOC7492448 (putative UDP-glucuronate:xylan alpha-glucuronosyltransferase 3)

Identifier: 21.2.2.1.2.1
Parent bin: Cell wall organisation > hemicellulose > xylan > biosynthesis > glucuronosyltransferase activities
